Retinol metabolism - Leptopilina heterotoma
KEGG pathway lht00830
Organism: Leptopilina heterotoma (Eukaryotes > Animals > Insects > Hymenoptera)
Projected from a reference pathway through KEGG orthologs, so not all of it need apply to this organism.
Only part of this genome's gene assignments is listed here.
Class: Metabolism > Metabolism of cofactors and vitamins

## Reactions
* Retinoate => all-trans-Retinoyl-beta-glucuronide. Retinoate + UDP-glucuronate <=> all-trans-Retinoyl-beta-glucuronide + UDP (R02902, EC 2.4.1.17). Catalysed by glucuronosyltransferase: 122498096, 122498169, 122501946, 122501951, 122501952, 122501953, 122501957.
* 11-cis-Retinol => 11-cis-Retinyl palmitate. Palmitoyl-CoA + 11-cis-Retinol <=> CoA + 11-cis-Retinyl palmitate (R08381, EC 2.3.1.76). Catalysed by diacylglycerol O-acyltransferase 1: mdy (122501664).
* 9-cis-Retinol <=> 9-cis-Retinal. 9-cis-Retinol + NADP+ <=> 9-cis-Retinal + NADPH + H+ (R08383, EC 1.1.1.-). Catalysed by dehydrogenase/reductase SDR family member 4: DHRS4 (122508264); retinol dehydrogenase 12: 122501657, 122508971.
* Retinol <=> Retinal. Retinol + NAD+ <=> Retinal + NADH + H+ (R02124, EC 1.1.1.1, 1.1.1.105). Catalysed by S-(hydroxymethyl)glutathione dehydrogenase / alcohol dehydrogenase: 122499286, 122502290, 122502352, 122511198; all-trans-retinol dehydrogenase (NAD+): 122501251, 122510383, 122510385.
* Retinol => Retinyl ester. Acyl-CoA + Retinol <=> CoA + Retinyl ester (R02366, EC 2.3.1.76). Catalysed by diacylglycerol O-acyltransferase 1: mdy.
* Retinol <=> Retinyl palmitate. Palmitoyl-CoA + Retinol <=> CoA + Retinyl palmitate (R02367, EC 2.3.1.76). Catalysed by diacylglycerol O-acyltransferase 1: mdy.
* Retinol <=> Retinal. Retinol + NADP+ <=> Retinal + NADPH + H+ (R08379, EC 1.1.1.300). Catalysed by dehydrogenase/reductase SDR family member 4: DHRS4; retinol dehydrogenase 12: 122501657, 122508971; retinol dehydrogenase 13: 122513080.
